Polypeptide chain elongation in Lates calcarifer

Class: Protein biosynthesis. Proteins placed by automatic annotation (unreviewed entries).

Member: protein-synthesizing GTPase (EC 3.6.5.3). Genes: GFM1 (A0A4W6CR57)
  GTP + H2O = GDP + phosphate + H(+) [RHEA:19669]
